Salinimonas iocasae KX18D6
==========================

Carbohydrate-active enzymes of this genome, by CAZy family (locus or protein name [GenBank protein]).
Taxonomy ID: 2572577
Lineage: cellular organisms; Bacteria; Pseudomonadati; Pseudomonadota; Gammaproteobacteria; Alteromonadales; Alteromonadaceae; Alteromonas/Salinimonas group; Salinimonas
Glycoside Hydrolases (GH) in 51 proteins; GlycosylTransferases (GT) in 43 proteins; Carbohydrate Esterases (CE) in 3 proteins; Carbohydrate-Binding Modules (CBM) in 13 proteins

GH1
  FBQ74_01060 [QCZ92148.1]
GH2
  FBQ74_07670 [QCZ93372.1]
GH3
  FBQ74_10215 (NagZ) [QCZ93837.1]
  FBQ74_00670 [QCZ92077.1]
  FBQ74_01105 [QCZ92156.1]
  FBQ74_15140 [QCZ94719.1]
GH8
  FBQ74_02880 [QCZ92481.1]
GH9
  FBQ74_00420 (fragment) [QCZ92030.1]
GH10
  FBQ74_00480 [QCZ92040.1]
GH13
  FBQ74_08700 [QCZ93564.1]
  FBQ74_08710 [QCZ93566.1]
  FBQ74_06205 [QCZ93104.1]
  FBQ74_09180 [QCZ93654.1]
  FBQ74_01770 [QCZ92281.1]
  FBQ74_08715 [QCZ93567.1]
  FBQ74_01025 [QCZ92142.1]
GH16
  FBQ74_08760 [QCZ95180.1]
GH16+CBM102
  FBQ74_05940 [QCZ93059.1]
GH23
  FBQ74_14840 [QCZ94664.1]
  FBQ74_12835 (MltF) [QCZ94303.1]
GH23+CBM50+CBM50+CBM50
  FBQ74_06620 [QCZ93177.1]
GH43
  FBQ74_03125 [QCZ92523.1]
  FBQ74_03095 [QCZ92518.1]
  FBQ74_03130 [QCZ92524.1]
  FBQ74_00455 [QCZ92037.1]
  FBQ74_03600 [QCZ92609.1]
  FBQ74_10170 [QCZ93828.1]
GH43+CBM13+CBM13
  FBQ74_03055 [QCZ92511.1]
GH43+CBM91
  FBQ74_00445 [QCZ92035.1]
GH51
  FBQ74_03090 [QCZ92517.1]
GH67
  FBQ74_01375 [QCZ92205.1]
GH73
  FBQ74_12735 (FlgJ) [QCZ94285.1]
GH77
  FBQ74_07545 (MalQ) [QCZ93349.1]
GH97
  FBQ74_14385 [QCZ94581.1]
  FBQ74_11465 [QCZ94055.1]
GH103
  FBQ74_06300 [QCZ95155.1]
  FBQ74_15810 [QCZ94843.1]
GH105
  FBQ74_03160 [QCZ92530.1]
GH115
  FBQ74_00450 [QCZ92036.1]
GH146
  FBQ74_03110 [QCZ95137.1]
GH158
  FBQ74_13545 [QCZ94426.1]
GH171
  FBQ74_15125 [QCZ94716.1]
GH186
  FBQ74_16635 [QCZ95002.1]
GHnc
  FBQ74_08035 [QCZ93435.1]
  FBQ74_12095 [QCZ94165.1]
  FBQ74_09735 (MltG) [QCZ93754.1]
  FBQ74_09125 [QCZ93644.1]
GT1
  FBQ74_03665 (fragment) [QCZ92622.1]
  FBQ74_00870 [QCZ92113.1]
  FBQ74_03670 (fragment) [QCZ92623.1]
GT2
  FBQ74_05125 [QCZ92906.1]
  FBQ74_02870 (BcsA) [QCZ92479.1]
  FBQ74_08010 [QCZ93430.1]
  FBQ74_15265 [QCZ94740.1]
  FBQ74_13650 [QCZ94446.1]
  FBQ74_13055 (fragment) [QCZ94342.1]
  FBQ74_02475 [QCZ92413.1]
  FBQ74_15295 [QCZ94745.1]
  FBQ74_13060 [QCZ95233.1]
  FBQ74_16630 (MdoH) [QCZ95001.1]
  FBQ74_03660 [QCZ92621.1]
  FBQ74_17970 [QCZ95424.1]
GT2+GT4
  FBQ74_02460 (fragment) [QCZ92410.1]
GT4
  FBQ74_10570 [QCZ93902.1]
  FBQ74_05155 [QCZ92912.1]
  FBQ74_18210 [QCZ95463.1]
  FBQ74_05135 [QCZ92908.1]
  FBQ74_05210 [QCZ92923.1]
  FBQ74_03655 [QCZ92620.1]
  FBQ74_13675 [QCZ94451.1]
  FBQ74_18215 [QCZ95464.1]
  FBQ74_13665 [QCZ94449.1]
  FBQ74_05160 [QCZ92913.1]
  FBQ74_10575 [QCZ93903.1]
GT4+GT4+GT4
  FBQ74_02445 [QCZ92407.1]
GT5
  FBQ74_01195 (GlgA) [QCZ92173.1]
GT9
  FBQ74_00305 (fragment) [QCZ95106.1]
GT19
  FBQ74_12885 [QCZ94310.1]
GT28
  FBQ74_04415 (MurG) [QCZ92767.1]
GT30
  FBQ74_15865 [QCZ94853.1]
GT35
  FBQ74_10615 [QCZ95210.1]
GT51
  FBQ74_15770 (MrcB) [QCZ94835.1]
  FBQ74_15580 [QCZ94798.1]
GT81
  FBQ74_09175 [QCZ93653.1]
GT119
  FBQ74_04410 (FtsW) [QCZ92766.1]
  FBQ74_09120 (RodA) [QCZ93643.1]
GTnc
  FBQ74_02535 [QCZ92419.1]
  FBQ74_10115 [QCZ93818.1]
  FBQ74_00225 (fragment) [QCZ91997.1]
CE9
  FBQ74_16170 (NagA) [QCZ94911.1]
CE11
  FBQ74_04445 (LpxC) [QCZ92773.1]
CE20
  FBQ74_00425 [QCZ92031.1]
CBM41+CBM48+GH13
  FBQ74_01410 (PulA) [QCZ92212.1]
CBM48+GH13
  FBQ74_07555 (GlgX) [QCZ93351.1]
  FBQ74_07550 (GlgB) [QCZ93350.1]
  FBQ74_16145 [QCZ94906.1]
CBM50
  FBQ74_01650 [QCZ92257.1]
  FBQ74_00110 [QCZ91977.1]
  FBQ74_14785 [QCZ94655.1]
CBMnc
  FBQ74_15940 [QCZ94867.1]